Organism: Acyrthosiphon pisum. Proteins placed by automatic annotation (unreviewed entries).

Sub-pathway: dimethylallyl diphosphate from isopentenyl diphosphate
Step 1 of 1: isopentenyl-diphosphate Delta-isomerase (EC 5.3.3.2). Genes: C1KG53, ACYPI007594 (C4WSJ5)
  isopentenyl diphosphate = dimethylallyl diphosphate [RHEA:23284]

Pathway: dimethylallyl diphosphate biosynthesis (isoprenoid biosynthesis) in Acyrthosiphon pisum.
